L-lysine degradation via saccharopine pathway in Bradyrhizobium australiense

Class: Amino-acid degradation. Proteins placed by automatic annotation (unreviewed entries).

Sub-pathway: glutaryl-CoA from L-lysine
Step 6 of 6: dihydrolipoyllysine-residue succinyltransferase (EC 2.3.1.61). Genes: odhB (HCN58_31525, A0A7Y4LZQ3)
  N(6)-[(R)-dihydrolipoyl]-L-lysyl-[protein] + succinyl-CoA = N(6)-[(R)-S(8)-succinyldihydrolipoyl]-L-lysyl-[protein] + CoA [RHEA:15213]
